One subsystem of Aeromonas_bestiarum_S24_bc24_testmultiplegenomes (TheMEMOLab/SalmonMicrobialGenomeAtlas_SMGA), a genome-scale metabolic model of Aeromonas bestiarum: 3 reactions and 2 genes.

reaction | equation | compartment | EC | gene rule | PMID
NADH:hydroxylamine oxidoreductase | Water + Nicotinamide adenine dinucleotide + Ammonium ⇌ 2 proton + Hydroxylamine + Nicotinamide adenine dinucleotide - reduced | cytosol | - | Aeromonas_bestiarum_S24_bc24__testmultiplegenomes.RAST.CDS.4043 | -
nitric oxide dioxygenase | Nicotinamide adenine dinucleotide - reduced + 2 Nitric oxide + 2 O2 → proton + Nicotinamide adenine dinucleotide + 2 Nitrate | cytosol | 1.14.12.17 | Aeromonas_bestiarum_S24_bc24__testmultiplegenomes.RAST.CDS.4533 | -
nitric oxide dioxygenase | Nicotinamide adenine dinucleotide phosphate - reduced + 2 Nitric oxide + 2 O2 → proton + Nicotinamide adenine dinucleotide phosphate + 2 Nitrate | cytosol | 1.14.12.17 | Aeromonas_bestiarum_S24_bc24__testmultiplegenomes.RAST.CDS.4533 | -

Subsystem: Nitrogen metabolism